L-histidine degradation into L-glutamate in Aromatoleum aromaticum EbN1

Class: Amino-acid degradation. Proteins placed by automatic annotation (unreviewed entries).

Sub-pathway: N-formimidoyl-L-glutamate from L-histidine
Step 2 of 3: urocanate hydratase (EC 4.2.1.49). Genes: hutU (ebA5741, Q5NZX9)
  4-imidazolone-5-propanoate = trans-urocanate + H2O [RHEA:13101]
